Glutamine biosynthesis in Pirellula staleyi DSM 6068

Genome GCF_000025185.1 (Planctomycetota); 6 of 6 orthologous groups present.

- GdhA, Glutamate dehydrogenase (COG0334; EC 1.4.1.2;EC 1.4.1.4): PSTA_RS19830 (WP_012912938.1, 411 aa)
  L-glutamate + NAD(+) + H2O = 2-oxoglutarate + NH4(+) + NADH + H(+); L-glutamate + NADP(+) + H2O = 2-oxoglutarate + NH4(+) + NADPH + H(+)
- GlnA, Glutamine synthetase (COG0174; EC 6.3.1.2): PSTA_RS08590 (WP_012910692.1, 470 aa)
  L-glutamate + NH4(+) + ATP = L-glutamine + ADP + phosphate + H(+)
- GltB1, Glutamate synthase domain 1 (COG0067; EC 1.4.1.13): PSTA_RS01050 (WP_012909160.1, 1527 aa)
  2 L-glutamate + NADP(+) = L-glutamine + 2-oxoglutarate + NADPH + H(+)
- GltB2, Glutamate synthase domain 2 (COG0069; EC 1.4.1.13): PSTA_RS01050 (WP_012909160.1, 1527 aa)
  2 L-glutamate + NADP(+) = L-glutamine + 2-oxoglutarate + NADPH + H(+)
- GltB3, Glutamate synthase domain 3 (COG0070; EC 1.4.1.13): PSTA_RS01050 (WP_012909160.1, 1527 aa)
  2 L-glutamate + NADP(+) = L-glutamine + 2-oxoglutarate + NADPH + H(+)
- GltD, NADPH-dependent glutamate synthase small chain (COG0493; EC 1.4.1.13): PSTA_RS01055 (WP_012909161.1, 504 aa)
  2 L-glutamate + NADP(+) = L-glutamine + 2-oxoglutarate + NADPH + H(+)
